Chlorophyll biosynthesis in Synechococcus elongatus PCC 7942 = FACHB-805

Class: Porphyrin-containing compound metabolism. Proteins placed by automatic annotation (unreviewed entries).

Member: magnesium chelatase (EC 6.6.1.1). Genes: Synpcc7942_0583 (Q31QQ4)
  protoporphyrin IX + Mg(2+) + ATP + H2O = Mg-protoporphyrin IX + ADP + phosphate + 3 H(+) [RHEA:13961]
Other members. Genes: Synpcc7942_2503 (Q935X4)
